Purine and Pyrimidine Biosynthesis in Spiroplasma helicoides TABS 2
Subsystem of EMBL GEMs Spiroplasma helicoides TABS 2, a genome-scale metabolic model of Spiroplasma helicoides TABS 2. It holds 13 reactions and 7 genes.
The model file names no subsystems; reactions are grouped by the subsystem or pathway that their identifiers have in BiGG, VMH, KEGG or MetaCyc, so a group may be only a fragment of its pathway.

- ATP + Aminoimidazole-riboside → ADP + 5-amino-1-(5-phospho-D-ribosyl)imidazole + H+ in the cytosol. Aminoimidazole riboside kinase, no gene assigned.
- ATP + L-Glutamine + H2O + UTP → ADP + CTP + L-Glutamate + 2 H+ + Phosphate in the cytosol. CTP synthase (glutamine) (EC 6.3.4.2), encoded by WP_069117493.1.
- 5-amino-1-(5-phospho-D-ribosyl)imidazole-4-carboxylate + L-Aspartate + ATP → (S)-2-[5-Amino-1-(5-phospho-D-ribosyl)imidazole-4-carboxamido]succinate + ADP + H+ + Phosphate in the cytosol. Phosphoribosylaminoimidazolesuccinocarboxamide synthase (EC 6.3.2.6), no gene assigned.
- (S)-2-[5-Amino-1-(5-phospho-D-ribosyl)imidazole-4-carboxamido]succinate ⇌ 5-Amino-1-(5-Phospho-D-ribosyl)imidazole-4-carboxamide + Fumarate in the cytosol. Adenylosuccinate lyase (EC 4.3.2.2), encoded by WP_069117526.1.
- 10-Formyltetrahydrofolate + 5-Amino-1-(5-Phospho-D-ribosyl)imidazole-4-carboxamide ⇌ 5-Formamido-1-(5-phospho-D-ribosyl)imidazole-4-carboxamide + 5,6,7,8-Tetrahydrofolate in the cytosol. Phosphoribosylaminoimidazolecarboxamide formyltransferase (EC 2.1.2.3), no gene assigned.
- H2O + IMP ⇌ 5-Formamido-1-(5-phospho-D-ribosyl)imidazole-4-carboxamide in the cytosol. IMP cyclohydrolase (EC 3.5.4.10), no gene assigned.
- N6-(1,2-Dicarboxyethyl)-AMP ⇌ AMP + Fumarate in the cytosol. Adenylsuccinate lyase (EC 4.3.2.2), encoded by WP_069117526.1.
- L-Aspartate + GTP + IMP → N6-(1,2-Dicarboxyethyl)-AMP + GDP + 2 H+ + Phosphate in the cytosol. Adenylosuccinate synthase (EC 6.3.4.4), encoded by WP_069117528.1.
- DATP + GMP ⇌ DADP + GDP in the cytosol. Guanylate kinase  GMPdATP (EC 2.7.4.8), encoded by WP_069116893.1.
- GMP + 2 H+ + NADPH → IMP + NADP+ + Ammonium in the cytosol. GMP reductase (EC 1.7.1.7), encoded by WP_069116603.1.
- H2O + IMP + NAD+ → H+ + NADH + Xanthosine 5'-phosphate in the cytosol. IMP dehydrogenase (EC 1.1.1.205), encoded by WP_069116964.1.
- ATP + Ammonium + Xanthosine 5'-phosphate → AMP + GMP + 2 H+ + Diphosphate in the cytosol. GMP synthase (EC 6.3.5.2), encoded by WP_069116966.1.
- ATP + L-Glutamine + H2O + Xanthosine 5'-phosphate → AMP + L-Glutamate + GMP + 2 H+ + Diphosphate in the cytosol. GMP synthase (EC 6.3.5.2), encoded by WP_069116966.1.